Thecc1EG017321 targets
Theobroma cacao, PlantRegMap

Method: promoter scan with the factor's binding motif, no further support

Genes with the motif in their promoter (758):
Thecc1EG000023, Thecc1EG000121, Thecc1EG000144, Thecc1EG000146, Thecc1EG000147, Thecc1EG000174, Thecc1EG000197, Thecc1EG000221, Thecc1EG000295, Thecc1EG000319, Thecc1EG000339, Thecc1EG000466, Thecc1EG000596, Thecc1EG000719, Thecc1EG000749, Thecc1EG000769, Thecc1EG000887, Thecc1EG000896, Thecc1EG000907, Thecc1EG000922, Thecc1EG001010, Thecc1EG001014, Thecc1EG001018, Thecc1EG001041, Thecc1EG001154,
Thecc1EG001245, Thecc1EG001275, Thecc1EG001343, Thecc1EG001378, Thecc1EG001383, Thecc1EG001389, Thecc1EG001404, Thecc1EG001525, Thecc1EG001563, Thecc1EG001648, Thecc1EG001649, Thecc1EG001784, Thecc1EG001820, Thecc1EG001832, Thecc1EG001954, Thecc1EG001995, Thecc1EG002011, Thecc1EG002069, Thecc1EG002152, Thecc1EG002338, Thecc1EG002347, Thecc1EG002620, Thecc1EG002720, Thecc1EG002766, Thecc1EG002906,
Thecc1EG003040, Thecc1EG003421, Thecc1EG003482, Thecc1EG003843, Thecc1EG004096, Thecc1EG004186, Thecc1EG004311, Thecc1EG004312, Thecc1EG004314, Thecc1EG004374, Thecc1EG004380, Thecc1EG004451, Thecc1EG004462, Thecc1EG004531, Thecc1EG004538, Thecc1EG004580, Thecc1EG004644, Thecc1EG004689, Thecc1EG004725, Thecc1EG004732, Thecc1EG004821, Thecc1EG004849, Thecc1EG004955, Thecc1EG004983, Thecc1EG005001,
Thecc1EG005011, Thecc1EG005085, Thecc1EG005179, Thecc1EG005201, Thecc1EG005255, Thecc1EG005274, Thecc1EG005285, Thecc1EG005332, Thecc1EG005374, Thecc1EG005403, Thecc1EG005415, Thecc1EG005464, Thecc1EG005488, Thecc1EG005501, Thecc1EG005613, Thecc1EG005658, Thecc1EG005733, Thecc1EG005864, Thecc1EG005892, Thecc1EG005913, Thecc1EG005914, Thecc1EG005918, Thecc1EG006046, Thecc1EG006068, Thecc1EG006112,
Thecc1EG006141, Thecc1EG006188, Thecc1EG006194, Thecc1EG006202, Thecc1EG006207, Thecc1EG006295, Thecc1EG006299, Thecc1EG006333, Thecc1EG006372, Thecc1EG006437, Thecc1EG006505, Thecc1EG006513, Thecc1EG006517, Thecc1EG006546, Thecc1EG006582, Thecc1EG006590, Thecc1EG006674, Thecc1EG006727, Thecc1EG006785, Thecc1EG006853, Thecc1EG006916, Thecc1EG006927, Thecc1EG006946, Thecc1EG007027, Thecc1EG007089,
Thecc1EG007118, Thecc1EG007126, Thecc1EG007187, Thecc1EG007311, Thecc1EG007393, Thecc1EG007408, Thecc1EG007410, Thecc1EG007473, Thecc1EG007492, Thecc1EG007520, Thecc1EG007563, Thecc1EG007612, Thecc1EG007632, Thecc1EG007669, Thecc1EG007675, Thecc1EG007689, Thecc1EG007695, Thecc1EG007722, Thecc1EG007771, Thecc1EG007806, Thecc1EG007834, Thecc1EG007868, Thecc1EG007879, Thecc1EG007907, Thecc1EG007930,
Thecc1EG007948, Thecc1EG007959, Thecc1EG007960, Thecc1EG008145, Thecc1EG008151, Thecc1EG008161, Thecc1EG008263, Thecc1EG008390, Thecc1EG008810, Thecc1EG009201, Thecc1EG009394, Thecc1EG010055, Thecc1EG010592, Thecc1EG010622, Thecc1EG010669, Thecc1EG010755, Thecc1EG010805, Thecc1EG011066, Thecc1EG011107, Thecc1EG011109, Thecc1EG011131, Thecc1EG011219, Thecc1EG011228, Thecc1EG011280, Thecc1EG011287,
Thecc1EG011291, Thecc1EG011354, Thecc1EG011377, Thecc1EG011390, Thecc1EG011437, Thecc1EG011480, Thecc1EG011481, Thecc1EG011530, Thecc1EG011608, Thecc1EG011654, Thecc1EG011672, Thecc1EG011706, Thecc1EG011872, Thecc1EG011893, Thecc1EG011910, Thecc1EG012013, Thecc1EG012101, Thecc1EG012173, Thecc1EG012190, Thecc1EG012267, Thecc1EG012280, Thecc1EG012335, Thecc1EG012344, Thecc1EG012356, Thecc1EG012357,
Thecc1EG012417, Thecc1EG012437, Thecc1EG012616, Thecc1EG012639, Thecc1EG012902, Thecc1EG012954, Thecc1EG012992, Thecc1EG013012, Thecc1EG013116, Thecc1EG013214, Thecc1EG013382, Thecc1EG013447, Thecc1EG013516, Thecc1EG013568, Thecc1EG013642, Thecc1EG013790, Thecc1EG013859, Thecc1EG013937, Thecc1EG013983, Thecc1EG014021, Thecc1EG014073, Thecc1EG014091, Thecc1EG014104, Thecc1EG014109, Thecc1EG014161,
Thecc1EG014171, Thecc1EG014187, Thecc1EG014202, Thecc1EG014262, Thecc1EG014277, Thecc1EG014538, Thecc1EG014648, Thecc1EG014672, Thecc1EG014688, Thecc1EG014707, Thecc1EG014714, Thecc1EG014731, Thecc1EG014765, Thecc1EG014821, Thecc1EG014822, Thecc1EG014884, Thecc1EG014951, Thecc1EG015048, Thecc1EG015097, Thecc1EG015140, Thecc1EG015160, Thecc1EG015233, Thecc1EG015313, Thecc1EG015318, Thecc1EG015394,
Thecc1EG015456, Thecc1EG015486, Thecc1EG015502, Thecc1EG015616, Thecc1EG015676, Thecc1EG015689, Thecc1EG015739, Thecc1EG015807, Thecc1EG015887, Thecc1EG015922, Thecc1EG015993, Thecc1EG016030, Thecc1EG016173, Thecc1EG016206, Thecc1EG016249, Thecc1EG016287, Thecc1EG016358, Thecc1EG016398, Thecc1EG016525, Thecc1EG016553, Thecc1EG016555, Thecc1EG016614, Thecc1EG016640, Thecc1EG016689, Thecc1EG016710,
Thecc1EG016730, Thecc1EG016815, Thecc1EG016822, Thecc1EG016841, Thecc1EG016887, Thecc1EG016892, Thecc1EG016901, Thecc1EG016918, Thecc1EG016936, Thecc1EG016985, Thecc1EG017034, Thecc1EG017038, Thecc1EG017100, Thecc1EG017101, Thecc1EG017117, Thecc1EG017153, Thecc1EG017161, Thecc1EG017193, Thecc1EG017195, Thecc1EG017208, Thecc1EG017291, Thecc1EG017309, Thecc1EG017326, Thecc1EG017521, Thecc1EG017547,
Thecc1EG017564, Thecc1EG017618, Thecc1EG017957, Thecc1EG018051, Thecc1EG018230, Thecc1EG018597, Thecc1EG018647, Thecc1EG018690, Thecc1EG018988, Thecc1EG019070, Thecc1EG019074, Thecc1EG019145, Thecc1EG019161, Thecc1EG019359, Thecc1EG019373, Thecc1EG019380, Thecc1EG019456, Thecc1EG019692, Thecc1EG019761, Thecc1EG019808, Thecc1EG020166, Thecc1EG020279, Thecc1EG020307, Thecc1EG020316, Thecc1EG020329,
Thecc1EG020385, Thecc1EG020407, Thecc1EG020408, Thecc1EG020443, Thecc1EG020445, Thecc1EG020520, Thecc1EG020584, Thecc1EG020600, Thecc1EG020646, Thecc1EG020684, Thecc1EG020734, Thecc1EG020771, Thecc1EG020803, Thecc1EG020900, Thecc1EG020935, Thecc1EG021027, Thecc1EG021047, Thecc1EG021187, Thecc1EG021188, Thecc1EG021242, Thecc1EG021244, Thecc1EG021356, Thecc1EG021357, Thecc1EG021364, Thecc1EG021375,
Thecc1EG021376, Thecc1EG021402, Thecc1EG021406, Thecc1EG021449, Thecc1EG021450, Thecc1EG021463, Thecc1EG021477, Thecc1EG021489, Thecc1EG021527, Thecc1EG021546, Thecc1EG021596, Thecc1EG021628, Thecc1EG021629, Thecc1EG021680, Thecc1EG021681, Thecc1EG021714, Thecc1EG021759, Thecc1EG021762, Thecc1EG021829, Thecc1EG021908, Thecc1EG021963, Thecc1EG022129, Thecc1EG022167, Thecc1EG022224, Thecc1EG022266,
Thecc1EG022282, Thecc1EG022309, Thecc1EG022327, Thecc1EG022352, Thecc1EG022422, Thecc1EG022536, Thecc1EG022551, Thecc1EG022754, Thecc1EG022769, Thecc1EG022781, Thecc1EG022792, Thecc1EG022793, Thecc1EG022968, Thecc1EG023043, Thecc1EG023064, Thecc1EG023221, Thecc1EG023306, Thecc1EG023445, Thecc1EG023542, Thecc1EG023927, Thecc1EG023962, Thecc1EG024014, Thecc1EG024017, Thecc1EG024031, Thecc1EG024160,
Thecc1EG024267, Thecc1EG024315, Thecc1EG024457, Thecc1EG024542, Thecc1EG024565, Thecc1EG024624, Thecc1EG024688, Thecc1EG024733, Thecc1EG024765, Thecc1EG024846, Thecc1EG024847, Thecc1EG024890, Thecc1EG024891, Thecc1EG024895, Thecc1EG024961, Thecc1EG025047, Thecc1EG025112, Thecc1EG025165, Thecc1EG025180, Thecc1EG025205, Thecc1EG025226, Thecc1EG025243, Thecc1EG025478, Thecc1EG025486, Thecc1EG025521,
Thecc1EG025522, Thecc1EG025523, Thecc1EG025604, Thecc1EG025619, Thecc1EG025682, Thecc1EG025733, Thecc1EG025986, Thecc1EG025987, Thecc1EG025992, Thecc1EG026048, Thecc1EG026052, Thecc1EG026115, Thecc1EG026137, Thecc1EG026271, Thecc1EG026278, Thecc1EG026339, Thecc1EG026358, Thecc1EG026360, Thecc1EG026528, Thecc1EG026540, Thecc1EG026597, Thecc1EG026611, Thecc1EG026765, Thecc1EG026783, Thecc1EG026816,
Thecc1EG026832, Thecc1EG026837, Thecc1EG026854, Thecc1EG026906, Thecc1EG026907, Thecc1EG026921, Thecc1EG026931, Thecc1EG026988, Thecc1EG026992, Thecc1EG027178, Thecc1EG027304, Thecc1EG027328, Thecc1EG027379, Thecc1EG027608, Thecc1EG027733, Thecc1EG027736, Thecc1EG028044, Thecc1EG028053, Thecc1EG028693, Thecc1EG028784, Thecc1EG028804, Thecc1EG028976, Thecc1EG028977, Thecc1EG028992, Thecc1EG029050,
Thecc1EG029151, Thecc1EG029166, Thecc1EG029197, Thecc1EG029198, Thecc1EG029209, Thecc1EG029285, Thecc1EG029299, Thecc1EG029458, Thecc1EG029548, Thecc1EG029581, Thecc1EG029681, Thecc1EG029707, Thecc1EG029731, Thecc1EG029734, Thecc1EG029749, Thecc1EG029793, Thecc1EG029819, Thecc1EG029825, Thecc1EG029843, Thecc1EG029890, Thecc1EG029931, Thecc1EG030033, Thecc1EG030040, Thecc1EG030156, Thecc1EG030165,
Thecc1EG030193, Thecc1EG030194, Thecc1EG030247, Thecc1EG030272, Thecc1EG030327, Thecc1EG030412, Thecc1EG030421, Thecc1EG030478, Thecc1EG030505, Thecc1EG030507, Thecc1EG030523, Thecc1EG030562, Thecc1EG030600, Thecc1EG030629, Thecc1EG030630, Thecc1EG030632, Thecc1EG030657, Thecc1EG030659, Thecc1EG030761, Thecc1EG030771, Thecc1EG030818, Thecc1EG030838, Thecc1EG030863, Thecc1EG031085, Thecc1EG031089,
Thecc1EG031120, Thecc1EG031127, Thecc1EG031138, Thecc1EG031140, Thecc1EG031141, Thecc1EG031233, Thecc1EG031328, Thecc1EG031502, Thecc1EG031503, Thecc1EG031562, Thecc1EG031643, Thecc1EG031679, Thecc1EG031704, Thecc1EG031705, Thecc1EG031726, Thecc1EG031758, Thecc1EG031974, Thecc1EG031979, Thecc1EG032008, Thecc1EG032072, Thecc1EG032076, Thecc1EG032080, Thecc1EG032081, Thecc1EG032084, Thecc1EG032106,
Thecc1EG032126, Thecc1EG032128, Thecc1EG032220, Thecc1EG032329, Thecc1EG032459, Thecc1EG032482, Thecc1EG032483, Thecc1EG032637, Thecc1EG032736, Thecc1EG032809, Thecc1EG032838, Thecc1EG032890, Thecc1EG032934, Thecc1EG032976, Thecc1EG033195, Thecc1EG033399, Thecc1EG033763, Thecc1EG033835, Thecc1EG033850, Thecc1EG033881, Thecc1EG033887, Thecc1EG033930, Thecc1EG033934, Thecc1EG033936, Thecc1EG033942,
Thecc1EG033955, Thecc1EG033995, Thecc1EG034101, Thecc1EG034155, Thecc1EG034169, Thecc1EG034174, Thecc1EG034276, Thecc1EG034308, Thecc1EG034372, Thecc1EG034405, Thecc1EG034413, Thecc1EG034430, Thecc1EG034512, Thecc1EG034551, Thecc1EG034661, Thecc1EG034685, Thecc1EG034750, Thecc1EG034800, Thecc1EG034808, Thecc1EG034809, Thecc1EG034826, Thecc1EG034913, Thecc1EG034914, Thecc1EG034945, Thecc1EG035090,
Thecc1EG035287, Thecc1EG035369, Thecc1EG035392, Thecc1EG035481, Thecc1EG035562, Thecc1EG035566, Thecc1EG035672, Thecc1EG035981, Thecc1EG036027, Thecc1EG036066, Thecc1EG036081, Thecc1EG036327, Thecc1EG036338, Thecc1EG036419, Thecc1EG036457, Thecc1EG036575, Thecc1EG036637, Thecc1EG036698, Thecc1EG036749, Thecc1EG036859, Thecc1EG036994, Thecc1EG037002, Thecc1EG037006, Thecc1EG037007, Thecc1EG037034,
Thecc1EG037054, Thecc1EG037076, Thecc1EG037209, Thecc1EG037211, Thecc1EG037362, Thecc1EG037366, Thecc1EG037512, Thecc1EG037513, Thecc1EG037679, Thecc1EG037745, Thecc1EG037771, Thecc1EG037798, Thecc1EG037865, Thecc1EG037917, Thecc1EG037922, Thecc1EG037927, Thecc1EG037942, Thecc1EG038004, Thecc1EG038136, Thecc1EG038318, Thecc1EG038330, Thecc1EG038437, Thecc1EG038438, Thecc1EG038449, Thecc1EG038450,
Thecc1EG038456, Thecc1EG038457, Thecc1EG038536, Thecc1EG038737, Thecc1EG038766, Thecc1EG038800, Thecc1EG038852, Thecc1EG038936, Thecc1EG039671, Thecc1EG039694, Thecc1EG039708, Thecc1EG039772, Thecc1EG039796, Thecc1EG039863, Thecc1EG039932, Thecc1EG040050, Thecc1EG040238, Thecc1EG040268, Thecc1EG040387, Thecc1EG040435, Thecc1EG040493, Thecc1EG040554, Thecc1EG040707, Thecc1EG040799, Thecc1EG040853,
Thecc1EG040854, Thecc1EG040861, Thecc1EG040932, Thecc1EG040949, Thecc1EG040997, Thecc1EG041106, Thecc1EG041129, Thecc1EG041200, Thecc1EG041240, Thecc1EG041247, Thecc1EG041507, Thecc1EG041533, Thecc1EG041585, Thecc1EG041862, Thecc1EG041978, Thecc1EG041980, Thecc1EG041992, Thecc1EG041993, Thecc1EG042050, Thecc1EG042098, Thecc1EG042101, Thecc1EG042129, Thecc1EG042163, Thecc1EG042187, Thecc1EG042212,
Thecc1EG042282, Thecc1EG042310, Thecc1EG042317, Thecc1EG042369, Thecc1EG042383, Thecc1EG042384, Thecc1EG042436, Thecc1EG042516, Thecc1EG042595, Thecc1EG042769, Thecc1EG042869, Thecc1EG042952, Thecc1EG042971, Thecc1EG042972, Thecc1EG042999, Thecc1EG043048, Thecc1EG043250, Thecc1EG043304, Thecc1EG043307, Thecc1EG043333, Thecc1EG043460, Thecc1EG043560, Thecc1EG044094, Thecc1EG044254, Thecc1EG044258,
Thecc1EG044260, Thecc1EG044564, Thecc1EG044636, Thecc1EG044748, Thecc1EG044806, Thecc1EG044818, Thecc1EG044855, Thecc1EG044856, Thecc1EG044875, Thecc1EG045231, Thecc1EG045248, Thecc1EG045250, Thecc1EG045358, Thecc1EG045366, Thecc1EG045385, Thecc1EG045386, Thecc1EG045431, Thecc1EG045467, Thecc1EG045524, Thecc1EG045595, Thecc1EG045921, Thecc1EG046022, Thecc1EG046047, Thecc1EG046232, Thecc1EG046238,
Thecc1EG046358, Thecc1EG046704, Thecc1EG046767, Thecc1EG046864, Thecc1EG046898, Thecc1EG046961, Thecc1EG047057, Thecc1EG047065
